Glycerophospholipid metabolism in Tetrapisispora phaffii (part 5 of 5)
Subsystem of Tetrapisispora_phaffii (Yeast-Species-GEMs, models), a genome-scale metabolic model of Tetrapisispora phaffii. It holds 572 reactions and 40 genes.

435. PS decarboxylase (1-16:0, 2-18:1), Golgi membrane (r_2476), EC 4.1.1.65
   H+ + phosphatidyl-L-serine (1-16:0, 2-18:1) → CO2 + phosphatidylethanolamine (1-16:0, 2-18:1)  (Golgi membrane)
   Genes: PSD2

436. PS decarboxylase (1-16:1, 2-18:1), Golgi membrane (r_2477), EC 4.1.1.65
   H+ + phosphatidyl-L-serine (1-16:1, 2-18:1) → CO2 + phosphatidylethanolamine (1-16:1, 2-18:1)  (Golgi membrane)
   Genes: PSD2

437. PS decarboxylase (1-18:0, 2-18:1), Golgi membrane (r_2478), EC 4.1.1.65
   H+ + phosphatidyl-L-serine (1-18:0, 2-18:1) → CO2 + phosphatidylethanolamine (1-18:0, 2-18:1)  (Golgi membrane)
   Genes: PSD2

438. PS decarboxylase (1-18:1, 2-18:1), Golgi membrane (r_2479), EC 4.1.1.65
   H+ + phosphatidyl-L-serine (1-18:1, 2-18:1) → CO2 + phosphatidylethanolamine (1-18:1, 2-18:1)  (Golgi membrane)
   Genes: PSD2

439. PS decarboxylase (1-16:0, 2-16:1), vacuolar membrane (r_2480), EC 4.1.1.65
   phosphatidyl-L-serine (1-16:0, 2-16:1) + H+ → CO2 + phosphatidylethanolamine (1-16:0, 2-16:1)  (vacuolar membrane)
   Genes: PSD2

440. PS decarboxylase (1-16:1, 2-16:1), vacuolar membrane (r_2481), EC 4.1.1.65
   H+ + phosphatidyl-L-serine (1-16:1, 2-16:1) → CO2 + phosphatidylethanolamine (1-16:1, 2-16:1)  (vacuolar membrane)
   Genes: PSD2

441. PS decarboxylase (1-18:0, 2-16:1), vacuolar membrane (r_2482), EC 4.1.1.65
   H+ + phosphatidyl-L-serine (1-18:0, 2-16:1) → CO2 + phosphatidylethanolamine (1-18:0, 2-16:1)  (vacuolar membrane)
   Genes: PSD2

442. PS decarboxylase (1-18:1, 2-16:1), vacuolar membrane (r_2483), EC 4.1.1.65
   H+ + phosphatidyl-L-serine (1-18:1, 2-16:1) → CO2 + phosphatidylethanolamine (1-18:1, 2-16:1)  (vacuolar membrane)
   Genes: PSD2

443. PS decarboxylase (1-16:0, 2-18:1), vacuolar membrane (r_2484), EC 4.1.1.65
   H+ + phosphatidyl-L-serine (1-16:0, 2-18:1) → CO2 + phosphatidylethanolamine (1-16:0, 2-18:1)  (vacuolar membrane)
   Genes: PSD2

444. PS decarboxylase (1-16:1, 2-18:1), vacuolar membrane (r_2485), EC 4.1.1.65
   H+ + phosphatidyl-L-serine (1-16:1, 2-18:1) → CO2 + phosphatidylethanolamine (1-16:1, 2-18:1)  (vacuolar membrane)
   Genes: PSD2

445. PS decarboxylase (1-18:0, 2-18:1), vacuolar membrane (r_2486), EC 4.1.1.65
   H+ + phosphatidyl-L-serine (1-18:0, 2-18:1) → CO2 + phosphatidylethanolamine (1-18:0, 2-18:1)  (vacuolar membrane)
   Genes: PSD2

446. PS decarboxylase (1-18:1, 2-18:1), vacuolar membrane (r_2487), EC 4.1.1.65
   H+ + phosphatidyl-L-serine (1-18:1, 2-18:1) → CO2 + phosphatidylethanolamine (1-18:1, 2-18:1)  (vacuolar membrane)
   Genes: PSD2

447. PC phospholipase B (1-16:0, 2-16:1), cell envelope (r_3034), EC 3.1.1.5
   phosphatidylcholine (1-16:0, 2-16:1) + H2O → H+ + 1-acylglycerophosphocholine (16:0) + palmitoleate  (cell envelope)
   Genes: PLB1

448. LPC phospholipase B (16:0), cell envelope (r_3042), EC 3.1.1.5
   H2O + 1-acylglycerophosphocholine (16:0) → H+ + sn-glycero-3-phosphocholine + palmitate  (cell envelope)
   Genes: PLB1

449. PC phospholipase B (1-16:1, 2-16:1), cell envelope (r_3035), EC 3.1.1.5
   H2O + phosphatidylcholine (1-16:1, 2-16:1) → H+ + palmitoleate + 1-acylglycerophosphocholine (16:1)  (cell envelope)
   Genes: PLB1

450. LPC phospholipase B (16:1), cell envelope (r_3043), EC 3.1.1.5
   H2O + 1-acylglycerophosphocholine (16:1) → H+ + sn-glycero-3-phosphocholine + palmitoleate  (cell envelope)
   Genes: PLB1

451. PC phospholipase B (1-18:0, 2-16:1), cell envelope (r_3036), EC 3.1.1.5
   H2O + phosphatidylcholine (1-18:0, 2-16:1) → H+ + palmitoleate + 1-acylglycerophosphocholine (18:0)  (cell envelope)
   Genes: PLB1

452. LPC phospholipase B (18:0), cell envelope (r_3044), EC 3.1.1.5
   H2O + 1-acylglycerophosphocholine (18:0) → H+ + sn-glycero-3-phosphocholine + stearate  (cell envelope)
   Genes: PLB1

453. PC phospholipase B (1-18:1, 2-16:1), cell envelope (r_3037), EC 3.1.1.5
   H2O + phosphatidylcholine (1-18:1, 2-16:1) → H+ + palmitoleate + 1-acylglycerophosphocholine (18:1)  (cell envelope)
   Genes: PLB1

454. LPC phospholipase B (18:1), cell envelope (r_3045), EC 3.1.1.5
   H2O + 1-acylglycerophosphocholine (18:1) → H+ + sn-glycero-3-phosphocholine + oleate  (cell envelope)
   Genes: PLB1

455. PC phospholipase B (1-16:0, 2-18:1), cell envelope (r_3038), EC 3.1.1.5
   H2O + phosphatidylcholine (1-16:0, 2-18:1) → H+ + 1-acylglycerophosphocholine (16:0) + oleate  (cell envelope)
   Genes: PLB1

456. PC phospholipase B (1-16:1, 2-18:1), cell envelope (r_3039), EC 3.1.1.5
   H2O + phosphatidylcholine (1-16:1, 2-18:1) → H+ + 1-acylglycerophosphocholine (16:1) + oleate  (cell envelope)
   Genes: PLB1

457. PC phospholipase B (1-18:0, 2-18:1), cell envelope (r_3040), EC 3.1.1.5
   H2O + phosphatidylcholine (1-18:0, 2-18:1) → H+ + 1-acylglycerophosphocholine (18:0) + oleate  (cell envelope)
   Genes: PLB1

458. PC phospholipase B (1-18:1, 2-18:1), cell envelope (r_3041), EC 3.1.1.5
   H2O + phosphatidylcholine (1-18:1, 2-18:1) → H+ + 1-acylglycerophosphocholine (18:1) + oleate  (cell envelope)
   Genes: PLB1

459. PE phospholipase B (1-16:0, 2-16:1), cell envelope (r_3046), EC 3.1.1.5
   H2O + phosphatidylethanolamine (1-16:0, 2-16:1) → H+ + palmitoleate + 1-acylglycerophosphoethanolamine (16:0)  (cell envelope)
   Genes: PLB2 or PLB1

460. LPE phospholipase B (16:0), cell envelope (r_3054), EC 3.1.1.5
   H2O + 1-acylglycerophosphoethanolamine (16:0) → H+ + palmitate + sn-glycero-3-phosphoethanolamine  (cell envelope)
   Genes: PLB2 or PLB1

461. PE phospholipase B (1-16:1, 2-16:1), cell envelope (r_3047), EC 3.1.1.5
   H2O + phosphatidylethanolamine (1-16:1, 2-16:1) → H+ + palmitoleate + 1-acylglycerophosphoethanolamine (16:1)  (cell envelope)
   Genes: PLB2 or PLB1

462. LPE phospholipase B (16:1), cell envelope (r_3055), EC 3.1.1.5
   H2O + 1-acylglycerophosphoethanolamine (16:1) → H+ + palmitoleate + sn-glycero-3-phosphoethanolamine  (cell envelope)
   Genes: PLB2 or PLB1

463. PE phospholipase B (1-18:0, 2-16:1), cell envelope (r_3048), EC 3.1.1.5
   H2O + phosphatidylethanolamine (1-18:0, 2-16:1) → H+ + palmitoleate + 1-acylglycerophosphoethanolamine (18:0)  (cell envelope)
   Genes: PLB2 or PLB1

464. LPE phospholipase B (18:0), cell envelope (r_3056), EC 3.1.1.5
   H2O + 1-acylglycerophosphoethanolamine (18:0) → H+ + stearate + sn-glycero-3-phosphoethanolamine  (cell envelope)
   Genes: PLB2 or PLB1

465. PE phospholipase B (1-18:1, 2-16:1), cell envelope (r_3049), EC 3.1.1.5
   H2O + phosphatidylethanolamine (1-18:1, 2-16:1) → H+ + palmitoleate + 1-acylglycerophosphoethanolamine (18:1)  (cell envelope)
   Genes: PLB2 or PLB1

466. LPE phospholipase B (18:1), cell envelope (r_3057), EC 3.1.1.5
   H2O + 1-acylglycerophosphoethanolamine (18:1) → H+ + oleate + sn-glycero-3-phosphoethanolamine  (cell envelope)
   Genes: PLB2 or PLB1

467. PE phospholipase B (1-16:0, 2-18:1), cell envelope (r_3050), EC 3.1.1.5
   H2O + phosphatidylethanolamine (1-16:0, 2-18:1) → H+ + oleate + 1-acylglycerophosphoethanolamine (16:0)  (cell envelope)
   Genes: PLB2 or PLB1

468. PE phospholipase B (1-16:1, 2-18:1), cell envelope (r_3051), EC 3.1.1.5
   H2O + phosphatidylethanolamine (1-16:1, 2-18:1) → H+ + oleate + 1-acylglycerophosphoethanolamine (16:1)  (cell envelope)
   Genes: PLB2 or PLB1

469. PE phospholipase B (1-18:0, 2-18:1), cell envelope (r_3052), EC 3.1.1.5
   H2O + phosphatidylethanolamine (1-18:0, 2-18:1) → H+ + oleate + 1-acylglycerophosphoethanolamine (18:0)  (cell envelope)
   Genes: PLB2 or PLB1

470. PE phospholipase B (1-18:1, 2-18:1), cell envelope (r_3053), EC 3.1.1.5
   H2O + phosphatidylethanolamine (1-18:1, 2-18:1) → H+ + oleate + 1-acylglycerophosphoethanolamine (18:1)  (cell envelope)
   Genes: PLB2 or PLB1

471. PS phospholipase B (1-16:0, 2-16:1), cell envelope (r_3058), EC 3.1.1.5
   H2O + phosphatidyl-L-serine (1-16:0, 2-16:1) → H+ + palmitoleate + 1-acylglycerophosphoserine (16:0)  (cell envelope)
   Genes: PLB2 or PLB3

472. LPS phospholipase B (16:0), cell envelope (r_3066), EC 3.1.1.5
   H2O + 1-acylglycerophosphoserine (16:0) → H+ + palmitate + sn-glycero-3-phosphoserine  (cell envelope)
   Genes: PLB2 or PLB3

473. PS phospholipase B (1-16:1, 2-16:1), cell envelope (r_3059), EC 3.1.1.5
   H2O + phosphatidyl-L-serine (1-16:1, 2-16:1) → H+ + palmitoleate + 1-acylglycerophosphoserine (16:1)  (cell envelope)
   Genes: PLB2 or PLB3

474. LPS phospholipase B (16:1), cell envelope (r_3067), EC 3.1.1.5
   H2O + 1-acylglycerophosphoserine (16:1) → H+ + palmitoleate + sn-glycero-3-phosphoserine  (cell envelope)
   Genes: PLB2 or PLB3

475. PS phospholipase B (1-18:0, 2-16:1), cell envelope (r_3060), EC 3.1.1.5
   H2O + phosphatidyl-L-serine (1-18:0, 2-16:1) → H+ + palmitoleate + 1-acylglycerophosphoserine (18:0)  (cell envelope)
   Genes: PLB2 or PLB3

476. LPS phospholipase B (18:0), cell envelope (r_3068), EC 3.1.1.5
   H2O + 1-acylglycerophosphoserine (18:0) → H+ + stearate + sn-glycero-3-phosphoserine  (cell envelope)
   Genes: PLB2 or PLB3

477. PS phospholipase B (1-18:1, 2-16:1), cell envelope (r_3061), EC 3.1.1.5
   H2O + phosphatidyl-L-serine (1-18:1, 2-16:1) → H+ + palmitoleate + 1-acylglycerophosphoserine (18:1)  (cell envelope)
   Genes: PLB2 or PLB3

478. LPS phospholipase B (18:1), cell envelope (r_3069), EC 3.1.1.5
   H2O + 1-acylglycerophosphoserine (18:1) → H+ + oleate + sn-glycero-3-phosphoserine  (cell envelope)
   Genes: PLB2 or PLB3

479. PS phospholipase B (1-16:0, 2-18:1), cell envelope (r_3062), EC 3.1.1.5
   H2O + phosphatidyl-L-serine (1-16:0, 2-18:1) → H+ + oleate + 1-acylglycerophosphoserine (16:0)  (cell envelope)
   Genes: PLB2 or PLB3

480. PS phospholipase B (1-16:1, 2-18:1), cell envelope (r_3063), EC 3.1.1.5
   H2O + phosphatidyl-L-serine (1-16:1, 2-18:1) → H+ + oleate + 1-acylglycerophosphoserine (16:1)  (cell envelope)
   Genes: PLB2 or PLB3

481. PS phospholipase B (1-18:0, 2-18:1), cell envelope (r_3064), EC 3.1.1.5
   H2O + phosphatidyl-L-serine (1-18:0, 2-18:1) → H+ + oleate + 1-acylglycerophosphoserine (18:0)  (cell envelope)
   Genes: PLB2 or PLB3

482. PS phospholipase B (1-18:1, 2-18:1), cell envelope (r_3065), EC 3.1.1.5
   H2O + phosphatidyl-L-serine (1-18:1, 2-18:1) → H+ + oleate + 1-acylglycerophosphoserine (18:1)  (cell envelope)
   Genes: PLB2 or PLB3

483. PI phospholipase B (1-16:0, 2-16:1), cell envelope (r_3070), EC 3.1.1.5
   1-phosphatidyl-1D-myo-inositol (1-16:0, 2-16:1) + H2O → H+ + palmitoleate + 1-acylglycerophosphoinositol (16:0)  (cell envelope)
   Genes: PLB3

484. LPI phospholipase B (16:0), cell envelope (r_3078), EC 3.1.1.5
   H2O + 1-acylglycerophosphoinositol (16:0) → H+ + palmitate + 1-(sn-glycero-3-phospho)-1D-myo-inositol  (cell envelope)
   Genes: PLB3

485. PI phospholipase B (1-16:1, 2-16:1), cell envelope (r_3071), EC 3.1.1.5
   1-phosphatidyl-1D-myo-inositol (1-16:1, 2-16:1) + H2O → H+ + palmitoleate + 1-acylglycerophosphoinositol (16:1)  (cell envelope)
   Genes: PLB3

486. LPI phospholipase B (16:1), cell envelope (r_3079), EC 3.1.1.5
   H2O + 1-acylglycerophosphoinositol (16:1) → H+ + palmitoleate + 1-(sn-glycero-3-phospho)-1D-myo-inositol  (cell envelope)
   Genes: PLB3

487. PI phospholipase B (1-18:0, 2-16:1), cell envelope (r_3072), EC 3.1.1.5
   1-phosphatidyl-1D-myo-inositol (1-18:0, 2-16:1) + H2O → H+ + palmitoleate + 1-acylglycerophosphoinositol (18:0)  (cell envelope)
   Genes: PLB3

488. LPI phospholipase B (18:0), cell envelope (r_3080), EC 3.1.1.5
   H2O + 1-acylglycerophosphoinositol (18:0) → H+ + stearate + 1-(sn-glycero-3-phospho)-1D-myo-inositol  (cell envelope)
   Genes: PLB3

489. PI phospholipase B (1-18:1, 2-16:1), cell envelope (r_3073), EC 3.1.1.5
   1-phosphatidyl-1D-myo-inositol (1-18:1, 2-16:1) + H2O → H+ + palmitoleate + 1-acylglycerophosphoinositol (18:1)  (cell envelope)
   Genes: PLB3

490. LPI phospholipase B (18:1), cell envelope (r_3081), EC 3.1.1.5
   H2O + 1-acylglycerophosphoinositol (18:1) → H+ + oleate + 1-(sn-glycero-3-phospho)-1D-myo-inositol  (cell envelope)
   Genes: PLB3

491. PI phospholipase B (1-16:0, 2-18:1), cell envelope (r_3074), EC 3.1.1.5
   1-phosphatidyl-1D-myo-inositol (1-16:0, 2-18:1) + H2O → H+ + oleate + 1-acylglycerophosphoinositol (16:0)  (cell envelope)
   Genes: PLB3

492. PI phospholipase B (1-16:1, 2-18:1), cell envelope (r_3075), EC 3.1.1.5
   1-phosphatidyl-1D-myo-inositol (1-16:1, 2-18:1) + H2O → H+ + oleate + 1-acylglycerophosphoinositol (16:1)  (cell envelope)
   Genes: PLB3

493. PI phospholipase B (1-18:0, 2-18:1), cell envelope (r_3076), EC 3.1.1.5
   1-phosphatidyl-1D-myo-inositol (1-18:0, 2-18:1) + H2O → H+ + oleate + 1-acylglycerophosphoinositol (18:0)  (cell envelope)
   Genes: PLB3

494. PI phospholipase B (1-18:1, 2-18:1), cell envelope (r_3077), EC 3.1.1.5
   1-phosphatidyl-1D-myo-inositol (1-18:1, 2-18:1) + H2O → H+ + oleate + 1-acylglycerophosphoinositol (18:1)  (cell envelope)
   Genes: PLB3

495. PC phospholipase D (1-16:0, 2-16:1), cell envelope (r_3104), EC 3.1.4.4
   phosphatidylcholine (1-16:0, 2-16:1) + H2O → choline + H+ + phosphatidate (1-16:0, 2-16:1)  (cell envelope)
   Genes: SPO14

496. PC phospholipase D (1-16:1, 2-16:1), cell envelope (r_3105), EC 3.1.4.4
   H2O + phosphatidylcholine (1-16:1, 2-16:1) → choline + H+ + phosphatidate (1-16:1, 2-16:1)  (cell envelope)
   Genes: SPO14

497. PC phospholipase D (1-18:0, 2-16:1), cell envelope (r_3106), EC 3.1.4.4
   H2O + phosphatidylcholine (1-18:0, 2-16:1) → choline + H+ + phosphatidate (1-18:0, 2-16:1)  (cell envelope)
   Genes: SPO14

498. PC phospholipase D (1-18:1, 2-16:1), cell envelope (r_3107), EC 3.1.4.4
   H2O + phosphatidylcholine (1-18:1, 2-16:1) → choline + H+ + phosphatidate (1-18:1, 2-16:1)  (cell envelope)
   Genes: SPO14

499. PC phospholipase D (1-16:0, 2-18:1), cell envelope (r_3108), EC 3.1.4.4
   H2O + phosphatidylcholine (1-16:0, 2-18:1) → choline + H+ + phosphatidate (1-16:0, 2-18:1)  (cell envelope)
   Genes: SPO14

500. PC phospholipase D (1-16:1, 2-18:1), cell envelope (r_3109), EC 3.1.4.4
   H2O + phosphatidylcholine (1-16:1, 2-18:1) → choline + H+ + phosphatidate (1-16:1, 2-18:1)  (cell envelope)
   Genes: SPO14

501. PC phospholipase D (1-18:0, 2-18:1), cell envelope (r_3110), EC 3.1.4.4
   H2O + phosphatidylcholine (1-18:0, 2-18:1) → choline + H+ + phosphatidate (1-18:0, 2-18:1)  (cell envelope)
   Genes: SPO14

502. PC phospholipase D (1-18:1, 2-18:1), cell envelope (r_3111), EC 3.1.4.4
   H2O + phosphatidylcholine (1-18:1, 2-18:1) → choline + H+ + phosphatidate (1-18:1, 2-18:1)  (cell envelope)
   Genes: SPO14

503. DGPP phosphatase (1-16:0, 2-16:1), vacuolar membrane (r_3224), EC 3.1.3.4, 3.1.3.81
   H2O + 1,2-diacylglycerol 3-diphosphate (1-16:0, 2-16:1) → phosphatidate (1-16:0, 2-16:1) + phosphate + H+  (vacuolar membrane)
   Genes: DPP1

504. PA phosphatase (1-16:0, 2-16:1), vacuolar membrane (r_2352), EC 3.1.3.4, 3.1.3.81
   phosphatidate (1-16:0, 2-16:1) + H2O → phosphate + diglyceride (1-16:0, 2-16:1)  (vacuolar membrane)
   Genes: DPP1

505. DGPP phosphatase (1-16:1, 2-16:1), vacuolar membrane (r_3225), EC 3.1.3.4, 3.1.3.81
   H2O + 1,2-diacylglycerol 3-diphosphate (1-16:1, 2-16:1) → phosphate + phosphatidate (1-16:1, 2-16:1) + H+  (vacuolar membrane)
   Genes: DPP1

506. PA phosphatase (1-16:1, 2-16:1), vacuolar membrane (r_2354), EC 3.1.3.4, 3.1.3.81
   H2O + phosphatidate (1-16:1, 2-16:1) → phosphate + diglyceride (1-16:1, 2-16:1)  (vacuolar membrane)
   Genes: DPP1

507. DGPP phosphatase (1-18:0, 2-16:1), vacuolar membrane (r_3226), EC 3.1.3.4, 3.1.3.81
   H2O + 1,2-diacylglycerol 3-diphosphate (1-18:0, 2-16:1) → phosphate + phosphatidate (1-18:0, 2-16:1) + H+  (vacuolar membrane)
   Genes: DPP1

508. PA phosphatase (1-18:0, 2-16:1), vacuolar membrane (r_2356), EC 3.1.3.4, 3.1.3.81
   H2O + phosphatidate (1-18:0, 2-16:1) → phosphate + diglyceride (1-18:0, 2-16:1)  (vacuolar membrane)
   Genes: DPP1

509. DGPP phosphatase (1-18:1, 2-16:1), vacuolar membrane (r_3227), EC 3.1.3.4, 3.1.3.81
   H2O + 1,2-diacylglycerol 3-diphosphate (1-18:1, 2-16:1) → phosphate + phosphatidate (1-18:1, 2-16:1) + H+  (vacuolar membrane)
   Genes: DPP1

510. PA phosphatase (1-18:1, 2-16:1), vacuolar membrane (r_2358), EC 3.1.3.4, 3.1.3.81
   H2O + phosphatidate (1-18:1, 2-16:1) → phosphate + diglyceride (1-18:1, 2-16:1)  (vacuolar membrane)
   Genes: DPP1

511. DGPP phosphatase (1-16:0, 2-18:1), vacuolar membrane (r_3228), EC 3.1.3.4, 3.1.3.81
   H2O + 1,2-diacylglycerol 3-diphosphate (1-16:0, 2-18:1) → phosphate + phosphatidate (1-16:0, 2-18:1) + H+  (vacuolar membrane)
   Genes: DPP1

512. PA phosphatase (1-16:0, 2-18:1), vacuolar membrane (r_2353), EC 3.1.3.4, 3.1.3.81
   H2O + phosphatidate (1-16:0, 2-18:1) → phosphate + diglyceride (1-16:0, 2-18:1)  (vacuolar membrane)
   Genes: DPP1

513. DGPP phosphatase (1-16:1, 2-18:1), vacuolar membrane (r_3229), EC 3.1.3.4, 3.1.3.81
   H2O + 1,2-diacylglycerol 3-diphosphate (1-16:1, 2-18:1) → phosphate + phosphatidate (1-16:1, 2-18:1) + H+  (vacuolar membrane)
   Genes: DPP1

514. PA phosphatase (1-16:1, 2-18:1), vacuolar membrane (r_2355), EC 3.1.3.4, 3.1.3.81
   H2O + phosphatidate (1-16:1, 2-18:1) → phosphate + diglyceride (1-16:1, 2-18:1)  (vacuolar membrane)
   Genes: DPP1

515. DGPP phosphatase (1-18:0, 2-18:1), vacuolar membrane (r_3230), EC 3.1.3.4, 3.1.3.81
   H2O + 1,2-diacylglycerol 3-diphosphate (1-18:0, 2-18:1) → phosphate + phosphatidate (1-18:0, 2-18:1) + H+  (vacuolar membrane)
   Genes: DPP1

516. PA phosphatase (1-18:0, 2-18:1), vacuolar membrane (r_2357), EC 3.1.3.4, 3.1.3.81
   H2O + phosphatidate (1-18:0, 2-18:1) → phosphate + diglyceride (1-18:0, 2-18:1)  (vacuolar membrane)
   Genes: DPP1

517. DGPP phosphatase (1-18:1, 2-18:1), vacuolar membrane (r_3231), EC 3.1.3.4, 3.1.3.81
   H2O + 1,2-diacylglycerol 3-diphosphate (1-18:1, 2-18:1) → phosphate + phosphatidate (1-18:1, 2-18:1) + H+  (vacuolar membrane)
   Genes: DPP1

518. PA phosphatase (1-18:1, 2-18:1), vacuolar membrane (r_2359), EC 3.1.3.4, 3.1.3.81
   H2O + phosphatidate (1-18:1, 2-18:1) → phosphate + diglyceride (1-18:1, 2-18:1)  (vacuolar membrane)
   Genes: DPP1

519. lysoPA phosphatase (16:0), vacuolar membrane (r_3244), EC 3.1.3.4, 3.1.3.81
   H2O + 1-acyl-sn-glycerol 3-phosphate (16:0) → phosphate + 1-monoglyceride (16:0)  (vacuolar membrane)
   Genes: DPP1

520. lysoPA phosphatase (16:1), vacuolar membrane (r_3245), EC 3.1.3.4, 3.1.3.81
   H2O + 1-acyl-sn-glycerol 3-phosphate (16:1) → phosphate + 1-monoglyceride (16:1)  (vacuolar membrane)
   Genes: DPP1

521. lysoPA phosphatase (18:0), vacuolar membrane (r_3246), EC 3.1.3.4, 3.1.3.81
   H2O + 1-acyl-sn-glycerol 3-phosphate (18:0) → phosphate + 1-monoglyceride (18:0)  (vacuolar membrane)
   Genes: DPP1

522. lysoPA phosphatase (18:1), vacuolar membrane (r_3247), EC 3.1.3.4, 3.1.3.81
   H2O + 1-acyl-sn-glycerol 3-phosphate (18:1) → phosphate + 1-monoglyceride (18:1)  (vacuolar membrane)
   Genes: DPP1

523. TAG lipase (1-16:0, 2-16:1, 3-16:0), lipid particle (r_3264), EC 3.1.1.-, 3.1.1.3
   triglyceride (1-16:0, 2-16:1, 3-16:0) + H2O → H+ + palmitate + diglyceride (1-16:0, 2-16:1)  (lipid particle)
   Genes: LDH1 or TGL4 or TGL3 or TGL5 or ATG15

524. TAG lipase (1-16:0, 2-16:1, 3-16:1), lipid particle (r_3265), EC 3.1.1.-, 3.1.1.3
   triglyceride (1-16:0, 2-16:1, 3-16:1) + H2O → H+ + palmitoleate + diglyceride (1-16:0, 2-16:1)  (lipid particle)
   Genes: LDH1 or TGL4 or TGL3 or TGL5

525. TAG lipase (1-16:0, 2-16:1, 3-18:0), lipid particle (r_3266), EC 3.1.1.-, 3.1.1.3
   triglyceride (1-16:0, 2-16:1, 3-18:0) + H2O → H+ + stearate + diglyceride (1-16:0, 2-16:1)  (lipid particle)
   Genes: LDH1 or TGL4 or TGL3 or TGL5

526. TAG lipase (1-16:0, 2-16:1, 3-18:1), lipid particle (r_3267), EC 3.1.1.-, 3.1.1.3
   triglyceride (1-16:0, 2-16:1, 3-18:1) + H2O → H+ + oleate + diglyceride (1-16:0, 2-16:1)  (lipid particle)
   Genes: LDH1 or TGL4 or TGL3 or TGL5

527. TAG lipase (1-16:1, 2-16:1, 3-16:0), lipid particle (r_3268), EC 3.1.1.-, 3.1.1.3
   triglyceride (1-16:1, 2-16:1, 3-16:0) + H2O → H+ + palmitate + diglyceride (1-16:1, 2-16:1)  (lipid particle)
   Genes: LDH1 or TGL4 or TGL3 or TGL5

528. TAG lipase (1-16:1, 2-16:1, 3-16:1), lipid particle (r_3269), EC 3.1.1.-, 3.1.1.3
   triglyceride (1-16:1, 2-16:1, 3-16:1) + H2O → H+ + palmitoleate + diglyceride (1-16:1, 2-16:1)  (lipid particle)
   Genes: LDH1 or TGL4 or TGL3 or TGL5

529. TAG lipase (1-16:1, 2-16:1, 3-18:0), lipid particle (r_3270), EC 3.1.1.-, 3.1.1.3
   triglyceride (1-16:1, 2-16:1, 3-18:0) + H2O → H+ + stearate + diglyceride (1-16:1, 2-16:1)  (lipid particle)
   Genes: LDH1 or TGL4 or TGL3 or TGL5

530. TAG lipase (1-16:1, 2-16:1, 3-18:1), lipid particle (r_3271), EC 3.1.1.-, 3.1.1.3
   triglyceride (1-16:1, 2-16:1, 3-18:1) + H2O → H+ + oleate + diglyceride (1-16:1, 2-16:1)  (lipid particle)
   Genes: LDH1 or TGL4 or TGL3 or TGL5

531. TAG lipase (1-18:0, 2-16:1, 3-16:0), lipid particle (r_3272), EC 3.1.1.-, 3.1.1.3
   triglyceride (1-18:0, 2-16:1, 3-16:0) + H2O → H+ + palmitate + diglyceride (1-18:0, 2-16:1)  (lipid particle)
   Genes: LDH1 or TGL4 or TGL3 or TGL5

532. TAG lipase (1-18:0, 2-16:1, 3-16:1), lipid particle (r_3273), EC 3.1.1.-, 3.1.1.3
   triglyceride (1-18:0, 2-16:1, 3-16:1) + H2O → H+ + palmitoleate + diglyceride (1-18:0, 2-16:1)  (lipid particle)
   Genes: LDH1 or TGL4 or TGL3 or TGL5

533. TAG lipase (1-18:0, 2-16:1, 3-18:0), lipid particle (r_3274), EC 3.1.1.-, 3.1.1.3
   triglyceride (1-18:0, 2-16:1, 3-18:0) + H2O → H+ + stearate + diglyceride (1-18:0, 2-16:1)  (lipid particle)
   Genes: LDH1 or TGL4 or TGL3 or TGL5

534. TAG lipase (1-18:0, 2-16:1, 3-18:1), lipid particle (r_3275), EC 3.1.1.-, 3.1.1.3
   triglyceride (1-18:0, 2-16:1, 3-18:1) + H2O → H+ + oleate + diglyceride (1-18:0, 2-16:1)  (lipid particle)
   Genes: LDH1 or TGL4 or TGL3 or TGL5

535. TAG lipase (1-18:1, 2-16:1, 3-16:0), lipid particle (r_3276), EC 3.1.1.-, 3.1.1.3
   triglyceride (1-18:1, 2-16:1, 3-16:0) + H2O → H+ + palmitate + diglyceride (1-18:1, 2-16:1)  (lipid particle)
   Genes: LDH1 or TGL4 or TGL3 or TGL5

536. TAG lipase (1-18:1, 2-16:1, 3-16:1), lipid particle (r_3277), EC 3.1.1.-, 3.1.1.3
   triglyceride (1-18:1, 2-16:1, 3-16:1) + H2O → H+ + palmitoleate + diglyceride (1-18:1, 2-16:1)  (lipid particle)
   Genes: LDH1 or TGL4 or TGL3 or TGL5

537. TAG lipase (1-18:1, 2-16:1, 3-18:0), lipid particle (r_3278), EC 3.1.1.-, 3.1.1.3
   triglyceride (1-18:1, 2-16:1, 3-18:0) + H2O → H+ + stearate + diglyceride (1-18:1, 2-16:1)  (lipid particle)
   Genes: LDH1 or TGL4 or TGL3 or TGL5

538. TAG lipase (1-18:1, 2-16:1, 3-18:1), lipid particle (r_3279), EC 3.1.1.-, 3.1.1.3
   triglyceride (1-18:1, 2-16:1, 3-18:1) + H2O → H+ + oleate + diglyceride (1-18:1, 2-16:1)  (lipid particle)
   Genes: LDH1 or TGL4 or TGL3 or TGL5

539. TAG lipase (1-16:0, 2-18:1, 3-16:0), lipid particle (r_3280), EC 3.1.1.-, 3.1.1.3
   triglyceride (1-16:0, 2-18:1, 3-16:0) + H2O → H+ + palmitate + diglyceride (1-16:0, 2-18:1)  (lipid particle)
   Genes: LDH1 or TGL4 or TGL3 or TGL5

540. TAG lipase (1-16:0, 2-18:1, 3-16:1), lipid particle (r_3281), EC 3.1.1.-, 3.1.1.3
   triglyceride (1-16:0, 2-18:1, 3-16:1) + H2O → H+ + palmitoleate + diglyceride (1-16:0, 2-18:1)  (lipid particle)
   Genes: LDH1 or TGL4 or TGL3 or TGL5

541. TAG lipase (1-16:0, 2-18:1, 3-18:0), lipid particle (r_3282), EC 3.1.1.-, 3.1.1.3
   triglyceride (1-16:0, 2-18:1, 3-18:0) + H2O → H+ + stearate + diglyceride (1-16:0, 2-18:1)  (lipid particle)
   Genes: LDH1 or TGL4 or TGL3 or TGL5

542. TAG lipase (1-16:0, 2-18:1, 3-18:1), lipid particle (r_3283), EC 3.1.1.-, 3.1.1.3
   triglyceride (1-16:0, 2-18:1, 3-18:1) + H2O → H+ + oleate + diglyceride (1-16:0, 2-18:1)  (lipid particle)
   Genes: LDH1 or TGL4 or TGL3 or TGL5

543. TAG lipase (1-16:1, 2-18:1, 3-16:0), lipid particle (r_3284), EC 3.1.1.-, 3.1.1.3
   triglyceride (1-16:1, 2-18:1, 3-16:0) + H2O → H+ + palmitate + diglyceride (1-16:1, 2-18:1)  (lipid particle)
   Genes: LDH1 or TGL4 or TGL3 or TGL5

544. TAG lipase (1-16:1, 2-18:1, 3-16:1), lipid particle (r_3285), EC 3.1.1.-, 3.1.1.3
   triglyceride (1-16:1, 2-18:1, 3-16:1) + H2O → H+ + palmitoleate + diglyceride (1-16:1, 2-18:1)  (lipid particle)
   Genes: LDH1 or TGL4 or TGL3 or TGL5

545. TAG lipase (1-16:1, 2-18:1, 3-18:0), lipid particle (r_3286), EC 3.1.1.-, 3.1.1.3
   triglyceride (1-16:1, 2-18:1, 3-18:0) + H2O → H+ + stearate + diglyceride (1-16:1, 2-18:1)  (lipid particle)
   Genes: LDH1 or TGL4 or TGL3 or TGL5

546. TAG lipase (1-16:1, 2-18:1, 3-18:1), lipid particle (r_3287), EC 3.1.1.-, 3.1.1.3
   triglyceride (1-16:1, 2-18:1, 3-18:1) + H2O → H+ + oleate + diglyceride (1-16:1, 2-18:1)  (lipid particle)
   Genes: LDH1 or TGL4 or TGL3 or TGL5

547. TAG lipase (1-18:0, 2-18:1, 3-16:0), lipid particle (r_3288), EC 3.1.1.-, 3.1.1.3
   triglyceride (1-18:0, 2-18:1, 3-16:0) + H2O → H+ + palmitate + diglyceride (1-18:0, 2-18:1)  (lipid particle)
   Genes: LDH1 or TGL4 or TGL3 or TGL5

548. TAG lipase (1-18:0, 2-18:1, 3-16:1), lipid particle (r_3289), EC 3.1.1.-, 3.1.1.3
   triglyceride (1-18:0, 2-18:1, 3-16:1) + H2O → H+ + palmitoleate + diglyceride (1-18:0, 2-18:1)  (lipid particle)
   Genes: LDH1 or TGL4 or TGL3 or TGL5

549. TAG lipase (1-18:0, 2-18:1, 3-18:0), lipid particle (r_3290), EC 3.1.1.-, 3.1.1.3
   triglyceride (1-18:0, 2-18:1, 3-18:0) + H2O → H+ + stearate + diglyceride (1-18:0, 2-18:1)  (lipid particle)
   Genes: LDH1 or TGL4 or TGL3 or TGL5

550. TAG lipase (1-18:0, 2-18:1, 3-18:1), lipid particle (r_3291), EC 3.1.1.-, 3.1.1.3
   triglyceride (1-18:0, 2-18:1, 3-18:1) + H2O → H+ + oleate + diglyceride (1-18:0, 2-18:1)  (lipid particle)
   Genes: LDH1 or TGL4 or TGL3 or TGL5

551. TAG lipase (1-18:1, 2-18:1, 3-16:0), lipid particle (r_3292), EC 3.1.1.-, 3.1.1.3
   triglyceride (1-18:1, 2-18:1, 3-16:0) + H2O → H+ + palmitate + diglyceride (1-18:1, 2-18:1)  (lipid particle)
   Genes: LDH1 or TGL4 or TGL3 or TGL5

552. TAG lipase (1-18:1, 2-18:1, 3-16:1), lipid particle (r_3293), EC 3.1.1.-, 3.1.1.3
   triglyceride (1-18:1, 2-18:1, 3-16:1) + H2O → H+ + palmitoleate + diglyceride (1-18:1, 2-18:1)  (lipid particle)
   Genes: LDH1 or TGL4 or TGL3 or TGL5

553. TAG lipase (1-18:1, 2-18:1, 3-18:0), lipid particle (r_3294), EC 3.1.1.-, 3.1.1.3
   triglyceride (1-18:1, 2-18:1, 3-18:0) + H2O → H+ + stearate + diglyceride (1-18:1, 2-18:1)  (lipid particle)
   Genes: LDH1 or TGL4 or TGL3 or TGL5

554. TAG lipase (1-18:1, 2-18:1, 3-18:1), lipid particle (r_3295), EC 3.1.1.-, 3.1.1.3
   triglyceride (1-18:1, 2-18:1, 3-18:1) + H2O → H+ + oleate + diglyceride (1-18:1, 2-18:1)  (lipid particle)
   Genes: LDH1 or TGL4 or TGL3 or TGL5

555. PC phospholipase A2 (1-16:0, 2-16:1), lipid particle (r_3316), EC 3.1.1.3
   H2O + phosphatidylcholine (1-16:0, 2-16:1) → H+ + palmitoleate + 1-acylglycerophosphocholine (16:0)  (lipid particle)
   Genes: TGL4

556. PC phospholipase A2 (1-16:1, 2-16:1), lipid particle (r_3317), EC 3.1.1.3
   H2O + phosphatidylcholine (1-16:1, 2-16:1) → H+ + palmitoleate + 1-acylglycerophosphocholine (16:1)  (lipid particle)
   Genes: TGL4

557. PC phospholipase A2 (1-18:0, 2-16:1), lipid particle (r_3318), EC 3.1.1.3
   H2O + phosphatidylcholine (1-18:0, 2-16:1) → H+ + palmitoleate + 1-acylglycerophosphocholine (18:0)  (lipid particle)
   Genes: TGL4

558. PC phospholipase A2 (1-18:1, 2-16:1), lipid particle (r_3319), EC 3.1.1.3
   H2O + phosphatidylcholine (1-18:1, 2-16:1) → H+ + palmitoleate + 1-acylglycerophosphocholine (18:1)  (lipid particle)
   Genes: TGL4

559. PC phospholipase A2 (1-16:0, 2-18:1), lipid particle (r_3320), EC 3.1.1.3
   H2O + phosphatidylcholine (1-16:0, 2-18:1) → H+ + oleate + 1-acylglycerophosphocholine (16:0)  (lipid particle)
   Genes: TGL4

560. PC phospholipase A2 (1-16:1, 2-18:1), lipid particle (r_3321), EC 3.1.1.3
   H2O + phosphatidylcholine (1-16:1, 2-18:1) → H+ + oleate + 1-acylglycerophosphocholine (16:1)  (lipid particle)
   Genes: TGL4

561. PC phospholipase A2 (1-18:0, 2-18:1), lipid particle (r_3322), EC 3.1.1.3
   H2O + phosphatidylcholine (1-18:0, 2-18:1) → H+ + oleate + 1-acylglycerophosphocholine (18:0)  (lipid particle)
   Genes: TGL4

562. PC phospholipase A2 (1-18:1, 2-18:1), lipid particle (r_3323), EC 3.1.1.3
   H2O + phosphatidylcholine (1-18:1, 2-18:1) → H+ + oleate + 1-acylglycerophosphocholine (18:1)  (lipid particle)
   Genes: TGL4

563. PE phospholipase A2 (1-16:0, 2-16:1), lipid particle (r_3324), EC 3.1.1.3
   H2O + phosphatidylethanolamine (1-16:0, 2-16:1) → H+ + palmitoleate + 1-acylglycerophosphoethanolamine (16:0)  (lipid particle)
   Genes: TGL4

564. PE phospholipase A2 (1-16:1, 2-16:1), lipid particle (r_3325), EC 3.1.1.3
   H2O + phosphatidylethanolamine (1-16:1, 2-16:1) → H+ + palmitoleate + 1-acylglycerophosphoethanolamine (16:1)  (lipid particle)
   Genes: TGL4

565. PE phospholipase A2 (1-18:0, 2-16:1), lipid particle (r_3326), EC 3.1.1.3
   H2O + phosphatidylethanolamine (1-18:0, 2-16:1) → H+ + palmitoleate + 1-acylglycerophosphoethanolamine (18:0)  (lipid particle)
   Genes: TGL4

566. PE phospholipase A2 (1-18:1, 2-16:1), lipid particle (r_3327), EC 3.1.1.3
   H2O + phosphatidylethanolamine (1-18:1, 2-16:1) → H+ + palmitoleate + 1-acylglycerophosphoethanolamine (18:1)  (lipid particle)
   Genes: TGL4

567. PE phospholipase A2 (1-16:0, 2-18:1), lipid particle (r_3328), EC 3.1.1.3
   H2O + phosphatidylethanolamine (1-16:0, 2-18:1) → H+ + oleate + 1-acylglycerophosphoethanolamine (16:0)  (lipid particle)
   Genes: TGL4

568. PE phospholipase A2 (1-16:1, 2-18:1), lipid particle (r_3329), EC 3.1.1.3
   H2O + phosphatidylethanolamine (1-16:1, 2-18:1) → H+ + oleate + 1-acylglycerophosphoethanolamine (16:1)  (lipid particle)
   Genes: TGL4

569. PE phospholipase A2 (1-18:0, 2-18:1), lipid particle (r_3330), EC 3.1.1.3
   H2O + phosphatidylethanolamine (1-18:0, 2-18:1) → H+ + oleate + 1-acylglycerophosphoethanolamine (18:0)  (lipid particle)
   Genes: TGL4

570. PE phospholipase A2 (1-18:1, 2-18:1), lipid particle (r_3331), EC 3.1.1.3
   H2O + phosphatidylethanolamine (1-18:1, 2-18:1) → H+ + oleate + 1-acylglycerophosphoethanolamine (18:1)  (lipid particle)
   Genes: TGL4

571. glycerol-3-phosphate dehydrogenase (fad) (r_0490), EC 1.1.5.3
   FAD + glycerol 3-phosphate → dihydroxyacetone phosphate + FADH2  (mitochondrion)
   Genes: GUT2

572. glycerol-3-phosphate dehydrogenase (NAD) (r_0492), EC 1.1.1.8
   dihydroxyacetone phosphate + H+ + NADH → glycerol 3-phosphate + NAD  (mitochondrion)
   Genes: GPD2